A KEGG organism pathway
Organism: Lederbergia lenta (Prokaryotes > Bacteria > Bacilli > Lederbergia)
The steps and any description are KEGG's general ones. This genome's genes are matched to them by orthology.

Genes:
- wecA (NCTC4824_03839): UDP-GlcNAc:undecaprenyl-phosphate/decaprenyl-phosphate GlcNAc-1-phosphate transferase [K02851; EC 2.7.8.33, 2.7.8.35]

This pathway is O-Antigen repeat unit biosynthesis - Lederbergia lenta.
KEGG pathway blen00542
Class: Metabolism > Glycan biosynthesis and metabolism
